Vitamin B6 metabolism - Brevundimonas diminuta
KEGG pathway bdm00750
Organism: Brevundimonas diminuta (Prokaryotes > Bacteria > Alphaproteobacteria > Brevundimonas)
Derived from the reference map by orthology, which does not show that the pathway is active here.
Class: Metabolism > Metabolism of cofactors and vitamins

[Pyridoxal phosphate biosynthesis, erythrose-4P => pyridoxal-P (module M00124, partly present)]
Step 1: D-Erythrose 4-phosphate <=> 4-Phospho-D-erythronate. Reaction R01825. No gene is listed for this step.
Step 2: 4-Phospho-D-erythronate <=> 2-Oxo-3-hydroxy-4-phosphobutanoate. Reaction R04210. No gene is listed for this step.
Step 3: 2-Oxo-3-hydroxy-4-phosphobutanoate <=> O-Phospho-4-hydroxy-L-threonine. O-Phospho-4-hydroxy-L-threonine + 2-Oxoglutarate <=> 2-Oxo-3-hydroxy-4-phosphobutanoate + L-Glutamate (R05085, EC 2.6.1.52). Catalysed by phosphoserine aminotransferase: EQG53_16485.
Step 4: O-Phospho-4-hydroxy-L-threonine => 2-Amino-3-oxo-4-phosphonooxybutyrate. O-Phospho-4-hydroxy-L-threonine + NAD+ <=> 2-Amino-3-oxo-4-phosphonooxybutyrate + NADH + H+ (R05681, EC 1.1.1.262). Catalysed by 4-hydroxythreonine-4-phosphate dehydrogenase: pdxA (EQG53_14540).
Step 5: 2-Amino-3-oxo-4-phosphonooxybutyrate => 3-Amino-2-oxopropyl phosphate. 2-Amino-3-oxo-4-phosphonooxybutyrate <=> 3-Amino-2-oxopropyl phosphate + CO2 (R07406, EC 1.1.1.262). Catalysed by 4-hydroxythreonine-4-phosphate dehydrogenase: pdxA.
Step 6: 3-Amino-2-oxopropyl phosphate => Pyridoxine phosphate. 3-Amino-2-oxopropyl phosphate + 1-Deoxy-D-xylulose 5-phosphate <=> Pyridoxine phosphate + Orthophosphate + 2 H2O (R05838, EC 2.6.99.2). Catalysed by pyridoxine 5-phosphate synthase: EQG53_14315.
Step 7: Pyridoxine phosphate => Pyridoxal phosphate. Pyridoxine phosphate + Oxygen <=> Hydrogen peroxide + Pyridoxal phosphate (R00278, EC 1.4.3.5). Catalysed by pyridoxamine 5'-phosphate oxidase: pdxH (EQG53_11225).

[Further reactions]
  O-Phospho-4-hydroxy-L-threonine => 4-Hydroxy-L-threonine. O-Phospho-4-hydroxy-L-threonine + H2O <=> 4-Hydroxy-L-threonine + Orthophosphate (R05086, EC 4.2.3.1). Catalysed by threonine synthase: EQG53_07035.
  Pyridoxal => Pyridoxal phosphate. ATP + Pyridoxal <=> ADP + Pyridoxal phosphate (R00174, EC 2.7.1.35). Catalysed by pyridoxine kinase: EQG53_01420.
  Pyridoxine <=> Pyridoxal. Pyridoxine + Oxygen <=> Pyridoxal + Hydrogen peroxide (R01711, EC 1.4.3.5). Catalysed by pyridoxamine 5'-phosphate oxidase: pdxH.
  Pyridoxine => Pyridoxine phosphate. ATP + Pyridoxine <=> ADP + Pyridoxine phosphate (R01909, EC 2.7.1.35). Catalysed by pyridoxine kinase: EQG53_01420.
  Pyridoxamine phosphate => Pyridoxal phosphate. Pyridoxamine phosphate + H2O + Oxygen <=> Pyridoxal phosphate + Ammonia + Hydrogen peroxide (R00277, EC 1.4.3.5). Catalysed by pyridoxamine 5'-phosphate oxidase: pdxH.
  Pyridoxamine <=> Pyridoxal. Pyridoxamine + H2O + Oxygen <=> Pyridoxal + Ammonia + Hydrogen peroxide (R01710, EC 1.4.3.5). Catalysed by pyridoxamine 5'-phosphate oxidase: pdxH.
  Pyridoxamine => Pyridoxamine phosphate. ATP + Pyridoxamine <=> ADP + Pyridoxamine phosphate (R02493, EC 2.7.1.35). Catalysed by pyridoxine kinase: EQG53_01420.
